MapMan bin: Photosynthesis > photorespiration > glycine decarboxylase complex > lipoamide-containing component H-protein
Species: Asparagus officinalis
Database: MapMan bin assignment (PLAZA 5.0)
Identifier: 1.3.4.4
Parent bin: Photosynthesis > photorespiration > glycine decarboxylase complex

Genes assigned to this bin (1):
- evm.TU.AsparagusV1_08.162.V1.1
